Organism: Mus musculus (translated from human by orthology)
Evidence: text mining, prediction, high-throughput screens or automatic expansion of pathway diagrams; not curated as such by hand

Text-mined or predicted regulation:
1. E2f4 (Transcription factor E2F4) regulates transcription of [this gene product] [HTRIdb, PAZAR, DoRothEA confidence D; PMID 17531812]
2. Transcription factors without a cited paper, each regulates transcription of [this gene product]: Atf2, Hbp1, Sox9 [ReMap, DoRothEA confidence D]; Cebpa, Ets1, Mitf, Stat1, Tfap2c [PAZAR, DoRothEA confidence D]; Ctcf, Gata3 [HOCOMOCO, PAZAR, DoRothEA confidence C]; Foxp1 [ARACNe-GTEx, PAZAR, DoRothEA confidence D]

Target: Ankrd10
Identifier: Q99LW0
Protein name: Ankyrin repeat domain-containing protein 10